Organism: Streptomyces triticiradicis. Proteins placed by automatic annotation (unreviewed entries).

Other members. Genes: F8144_43740 (A0A7J5D1C0), hpnD (F8144_42885, A0A7J5D1Q4), F8144_37885 (A0A7J5D495)

Pathway: phytoene biosynthesis (carotenoid biosynthesis) in Streptomyces triticiradicis.
